5-methoxycarbonylmethyl-2-thiouridine-tRNA biosynthesis in Elsinoe australis

Class: tRNA modification. Proteins placed by automatic annotation (unreviewed entries).

Member: molybdopterin-synthase adenylyltransferase (EC 2.7.7.80); molybdopterin synthase sulfurtransferase (EC 2.8.1.11). Genes: uba4 (B9Z65_6521, A0A2P8A8V7)
  [molybdopterin-synthase sulfur-carrier protein]-C-terminal Gly-Gly + ATP + H(+) = [molybdopterin-synthase sulfur-carrier protein]-C-terminal Gly-Gly-AMP + diphosphate [RHEA:43616]
  [molybdopterin-synthase sulfur-carrier protein]-C-terminal Gly-Gly-AMP + S-sulfanyl-L-cysteinyl-[cysteine desulfurase] + AH2 = [molybdopterin-synthase sulfur-carrier protein]-C-terminal-Gly-aminoethanethioate + L-cysteinyl-[cysteine desulfurase] + A + AMP + 2 H(+) [RHEA:48612]
Member: tRNA carboxymethyluridine synthase (EC 2.3.1.311). Genes: B9Z65_3270 (A0A2P7ZXY0)
  uridine(34) in tRNA + acetyl-CoA + S-adenosyl-L-methionine + H2O = 5-(carboxymethyl)uridine(34) in tRNA + 5'-deoxyadenosine + L-methionine + CoA + 2 H(+) [RHEA:61020]
Member. Genes: B9Z65_7033 (A0A2P7Z4E8)
  L-histidine(out) + L-arginine(in) = L-histidine(in) + L-arginine(out) [RHEA:71063]
Other members. Genes: B9Z65_8805 (A0A2P7YET8), NCS2 (B9Z65_7105, A0A2P7Z4M4), URM1 (B9Z65_239, A0A2P7Z7S1), B9Z65_2275 (A0A2P7ZAB4), B9Z65_3775 (A0A2P8AG83)
